(R)-pantothenate biosynthesis in Paracoccus haematequi

Class: Cofactor biosynthesis. Proteins placed by automatic annotation (unreviewed entries).

Sub-pathway: (R)-pantoate from 3-methyl-2-oxobutanoate
Step 1 of 2: 3-methyl-2-oxobutanoate hydroxymethyltransferase (EC 2.1.2.11). Genes: panB (PARHAE_02393, A0A447INT2)
  (6R)-5,10-methylene-5,6,7,8-tetrahydrofolate + 3-methyl-2-oxobutanoate + H2O = 2-dehydropantoate + (6S)-5,6,7,8-tetrahydrofolate [RHEA:11824]

Sub-pathway: (R)-pantothenate from (R)-pantoate and beta-alanine
Step 1 of 1: pantoate--beta-alanine ligase (AMP-forming) (EC 6.3.2.1). Genes: panC (PARHAE_02394, A0A447IP10)
  (R)-pantoate + beta-alanine + ATP = (R)-pantothenate + AMP + diphosphate + H(+) [RHEA:10912]
